Pathway: Glyoxylate and dicarboxylate metabolism - Rugosibacter aromaticivorans
KEGG pathway rbu00630
Organism: Rugosibacter aromaticivorans (Prokaryotes > Bacteria > Betaproteobacteria > Rugosibacter)
Projected from a reference pathway through KEGG orthologs, so not all of it need apply to this organism.
Class: Metabolism > Carbohydrate metabolism

[Glyoxylate cycle (module M00012, complete in this genome)]
1) Acetyl-CoA + Oxaloacetate <=> Citrate. Citrate + CoA <=> Acetyl-CoA + H2O + Oxaloacetate (R00351, EC 2.3.3.1). Catalysed by citrate synthase: gltA (PG1C_04170), PG1C_11205.
2) Citrate <=> cis-Aconitate. Citrate <=> cis-Aconitate + H2O (R01325, EC 4.2.1.3). Catalysed by aconitate hydratase 2 / 2-methylisocitrate dehydratase: PG1C_04125; aconitate hydratase A / 2-methylisocitrate dehydratase: acnA (PG1C_11775).
3) cis-Aconitate <=> Isocitrate. Isocitrate <=> cis-Aconitate + H2O (R01900, EC 4.2.1.3). Catalysed by aconitate hydratase 2 / 2-methylisocitrate dehydratase: PG1C_04125; aconitate hydratase A / 2-methylisocitrate dehydratase: acnA.
4) Isocitrate => Glyoxylate. Isocitrate <=> Succinate + Glyoxylate (R00479, EC 4.1.3.1). Catalysed by isocitrate/methylisocitrate lyase: PG1C_03880.
5) Acetyl-CoA + Glyoxylate <=> (S)-Malate. (S)-Malate + CoA <=> Acetyl-CoA + H2O + Glyoxylate (R00472, EC 2.3.3.9). Catalysed by malate synthase: PG1C_03875.
6) (S)-Malate <=> Oxaloacetate. (S)-Malate + NAD+ <=> Oxaloacetate + NADH + H+ (R00342, EC 1.1.1.37). Catalysed by malate dehydrogenase: PG1C_04135.

[Propanoyl-CoA metabolism, propanoyl-CoA => succinyl-CoA (module M00741, partly present)]
1) Propanoyl-CoA => (S)-Methylmalonyl-CoA. ATP + Propanoyl-CoA + HCO3- <=> ADP + Orthophosphate + (S)-Methylmalonyl-CoA (R01859, EC 6.4.1.3). Catalysed by propionyl-CoA carboxylase alpha subunit: PG1C_12980; propionyl-CoA carboxylase beta subunit: PG1C_12975.
2) (S)-Methylmalonyl-CoA => (R)-Methylmalonyl-CoA. Reaction R02765. No gene is listed for this step.
3) (R)-Methylmalonyl-CoA <=> Succinyl-CoA (R00833, EC 5.4.99.2). Catalysed by methylmalonyl-CoA mutase: PG1C_12965.

[Further reactions]
  Acetyl-CoA => Acetoacetyl-CoA. 2 Acetyl-CoA <=> CoA + Acetoacetyl-CoA (R00238, EC 2.3.1.9). Catalysed by acetyl-CoA C-acetyltransferase: PG1C_01995, PG1C_10620, PG1C_11305.
  Acetoacetyl-CoA => (R)-3-Hydroxybutanoyl-CoA. (R)-3-Hydroxybutanoyl-CoA + NADP+ <=> Acetoacetyl-CoA + NADPH + H+ (R01977, EC 1.1.1.36). Catalysed by acetoacetyl-CoA reductase: PG1C_09630, PG1C_09635.
  (R)-3-Hydroxybutanoyl-CoA => Crotonoyl-CoA. (R)-3-Hydroxybutanoyl-CoA <=> Crotonoyl-CoA + H2O (R03027, EC 4.2.1.55). Catalysed by 3-hydroxybutyryl-CoA dehydratase: PG1C_06265.
  2-Phosphoglycolate => Glycolate. 2-Phosphoglycolate + H2O <=> Glycolate + Orthophosphate (R01334, EC 3.1.3.18). Catalysed by phosphoglycolate phosphatase: PG1C_05375, PG1C_10360.
  Hydrogen peroxide => Oxygen. 2 Hydrogen peroxide <=> Oxygen + 2 H2O (R00009, EC 1.11.1.6). Catalysed by catalase: PG1C_13970.
  Glycine => L-Serine. 5,10-Methylenetetrahydrofolate + Glycine + H2O <=> Tetrahydrofolate + L-Serine (R00945, EC 2.1.2.1). Catalysed by glycine hydroxymethyltransferase: glyA (PG1C_01860).
  Hydroxypyruvate => D-Glycerate. D-Glycerate + NAD+ <=> Hydroxypyruvate + NADH + H+ (R01388, EC 1.1.1.81). Catalysed by glyoxylate/hydroxypyruvate/2-ketogluconate reductase: PG1C_13185.
  Hydroxypyruvate => D-Glycerate. D-Glycerate + NADP+ <=> Hydroxypyruvate + NADPH + H+ (R01392, EC 1.1.1.79, 1.1.1.81). Catalysed by glyoxylate/hydroxypyruvate/2-ketogluconate reductase: PG1C_13185.
  Glycine => Ammonia. Glycine + Tetrahydrofolate + NAD+ <=> 5,10-Methylenetetrahydrofolate + Ammonia + CO2 + NADH + H+ (R01221, EC 1.4.1.27). Catalysed by glycine cleavage system P protein (glycine dehydrogenase): PG1C_03685; dihydrolipoyl dehydrogenase: PG1C_04185, PG1C_11450, PG1C_12335; glycine cleavage system T protein (aminomethyltransferase): PG1C_03695; glycine cleavage system H protein: PG1C_03690.
  Formate <=> CO2. Formate + NAD+ <=> H+ + CO2 + NADH (R00519, EC 1.17.1.9). Catalysed by formate dehydrogenase major subunit: PG1C_10635; formate dehydrogenase iron-sulfur subunit: PG1C_10640; formate dehydrogenase subunit delta: PG1C_10625; formate dehydrogenase subunit gamma: PG1C_10645.
  Glycolate <=> Glyoxylate. Glycolate + NADP+ <=> Glyoxylate + NADPH + H+ (R00465, EC 1.1.1.79). Catalysed by glyoxylate/hydroxypyruvate/2-ketogluconate reductase: PG1C_13185.
  L-Glutamate => L-Glutamine. ATP + L-Glutamate + Ammonia <=> ADP + Orthophosphate + L-Glutamine (R00253, EC 6.3.1.2). Catalysed by glutamine synthetase: PG1C_04610.
  D-Glycerate <=> 2-Hydroxy-3-oxopropanoate. D-Glycerate + NAD+ <=> 2-Hydroxy-3-oxopropanoate + NADH + H+ (R01745, EC 1.1.1.60). Catalysed by 2-hydroxy-3-oxopropionate reductase: PG1C_05810.
  D-Glycerate <=> 2-Hydroxy-3-oxopropanoate. D-Glycerate + NADP+ <=> 2-Hydroxy-3-oxopropanoate + NADPH + H+ (R01747, EC 1.1.1.60). Catalysed by 2-hydroxy-3-oxopropionate reductase: PG1C_05810.
  Acetate => Acetyl-CoA. ATP + Acetate + CoA <=> AMP + Diphosphate + Acetyl-CoA (R00235, EC 6.2.1.1). Catalysed by acetyl-CoA synthetase: PG1C_06520.
  N-Formylderivatives => Formate. 10-Formyltetrahydrofolate + H2O <=> Formate + Tetrahydrofolate (R00944, EC 3.5.1.10). Catalysed by formyltetrahydrofolate deformylase: PG1C_13755.
  meso-Tartaric acid <=> 2-Hydroxy-3-oxosuccinate. meso-Tartaric acid + NAD+ <=> 2-Hydroxy-3-oxosuccinate + NADH + H+ (R02545, EC 1.1.1.93). Catalysed by tartrate dehydrogenase/decarboxylase / D-malate dehydrogenase: PG1C_03625.
  (R,R)-Tartaric acid <=> 2-Hydroxy-3-oxosuccinate. (R,R)-Tartaric acid + NAD+ <=> 2-Hydroxy-3-oxosuccinate + NADH + H+ (R06180, EC 1.1.1.93). Catalysed by tartrate dehydrogenase/decarboxylase / D-malate dehydrogenase: PG1C_03625.

[Modules complete in this genome]
  Glyoxylate cycle (M00012)
  Glycine cleavage system (M00621)
